Glycerol degradation via glycerol kinase pathway in Aspergillus nomiae NRRL 13137

Class: Polyol metabolism. Proteins placed by automatic annotation (unreviewed entries).

Other members. Genes: ANOM_011705 (A0A0L1IKK6), ANOM_007675 (A0A0L1IWX0)
